L-valine biosynthesis in Arabidopsis thaliana

Class: Amino-acid biosynthesis. Proteins placed by automatic annotation (unreviewed entries).

Sub-pathway: L-valine from pyruvate
Step 1 of 4: acetolactate synthase (EC 2.2.1.6). Genes: At2g31810 (C0Z381)
  2 pyruvate + H(+) = (2S)-2-acetolactate + CO2 [RHEA:25249]
Step 2 of 4: ketol-acid reductoisomerase (NADP(+)) (EC 1.1.1.86); ketol-acid reductoisomerase [NAD(P)(+)] (EC 1.1.1.383). Genes: At3g58610 (B9DH71)
  (2R)-2,3-dihydroxy-3-methylbutanoate + NADP(+) = (2S)-2-acetolactate + NADPH + H(+) [RHEA:22068]
  (2R,3R)-2,3-dihydroxy-3-methylpentanoate + NADP(+) = (S)-2-ethyl-2-hydroxy-3-oxobutanoate + NADPH + H(+) [RHEA:13493]

Not placed at a step:
Other members. Genes: At3g58610 (Q56WU3)
